L-valine degradation in Nesterenkonia natronophila

Class: Amino-acid degradation. Proteins placed by automatic annotation (unreviewed entries).

Member: 3-hydroxyisobutyrate dehydrogenase (EC 1.1.1.31). Genes: mmsB (D3250_03215, A0A3A4F4N6)
  3-hydroxy-2-methylpropanoate + NAD(+) = 2-methyl-3-oxopropanoate + NADH + H(+) [RHEA:17681]
